Corynebacterium-Pseudopelargi (paromita98/RECONSTRUCTION-OF-GENOME-SCALE-METABOLIC-MODEL): benzimidazolyl adenosylcobamide biosynthesis from adenosylcobinamide-GDP
Organism: Corynebacterium pseudopelargi
6 reactions and 3 genes.

1. Nicotinate-nucleotide:dimethylbenzimidazole phospho-D-ribosyltransferase (rxn02897_c0), EC 2.4.2.21
   Nicotinate ribonucleotide + Dimethylbenzimidazole <-> H+ + Niacin + alpha-Ribazole 5'-phosphate  (cytosol)
   Genes: NZ_CP033898_1_776994_776131

2. alpha-ribazole 5-phosphate phosphatase (rxn03150_c0), EC 3.1.3.73
   H2O + alpha-Ribazole 5'-phosphate -> Phosphate + alpha-Ribazole  (cytosol)
   Genes: NZ_CP033898_1_729128_730267

3. Adenosylcobalamin 5'-phosphate synthase (rxn03538_c0), EC 2.7.8.26
   alpha-Ribazole + Adenosylcobinamide-GDP <-> H+ + GMP + Calomide  (cytosol)
   Genes: NZ_CP033898_1_776009_775194

4. Nicotinate-nucleotide 5-hydroxybenzimidazole phosphoribosyltransferase (rxn10582_c0), EC 2.4.2.21
   Nicotinate ribonucleotide + 5-hydroxybenzimidazole -> H+ + Niacin + N1-(5-Phospho-alpha-D-ribosyl)-5-hydroxybenzimidazole  (cytosol)
   Genes: NZ_CP033898_1_776994_776131

5. adenosylcobinamide-GDP ribazoletransferase (rxn46006_c0), EC 2.7.8.26
   Adenosylcobinamide-GDP + N1-(5-Phospho-alpha-D-ribosyl)-5-hydroxybenzimidazole -> H+ + GMP + Coalpha-[alpha-(5-hydroxybenzimidazolyl)]-Cobeta-adenosylcobamide 5'-phosphate  (cytosol)
   Genes: NZ_CP033898_1_776009_775194

6. adenosylcobalamin/?-ribazole phosphatase (rxn48494_c0), EC 3.1.3.73
   H2O + Coalpha-[alpha-(5-hydroxybenzimidazolyl)]-Cobeta-adenosylcobamide 5'-phosphate -> Phosphate + Coalpha-[alpha-(5-hydroxybenzimidazolyl)]-Cobeta-adenosylcobamide  (cytosol)
   Genes: NZ_CP033898_1_729128_730267